Organism: Corynebacterium phoceense. Proteins placed by automatic annotation (unreviewed entries).

Sub-pathway: formate from pyruvate
Step 1 of 1: formate C-acetyltransferase (EC 2.3.1.54). Genes: pflB (EJK80_06430, A0A540R7Q0)
  formate + acetyl-CoA = pyruvate + CoA [RHEA:11844]

Pathway: pyruvate fermentation (fermentation) in Corynebacterium phoceense.
